Purine metabolism in unclassified Coriobacteriia (metagenomic species pangenome msp_0666)
Subsystem of Gut microbiome atlas model msp_0666, a genome-scale metabolic model of unclassified Coriobacteriia (metagenomic species pangenome msp_0666). It holds 56 reactions.
The model file names no subsystems; reactions are grouped by the subsystem or pathway that their identifiers have in BiGG, VMH, KEGG or MetaCyc, so a group may be only a fragment of its pathway.

1. ATP phosphohydrolase (protein-secreting), EC 3.6.1.3, 3.6.1.5, 3.6.1.8, 3.6.1.15, 3.6.3.1, 3.6.3.2, 3.6.3.3, 3.6.3.4, 3.6.3.5, 3.6.3.6, 3.6.3.7, 3.6.3.8, 3.6.3.9, 3.6.3.10, 3.6.3.11, 3.6.3.12, 3.6.3.14, 3.6.3.15, 3.6.3.16, 3.6.3.17, 3.6.3.18, 3.6.3.19, 3.6.3.20, 3.6.3.21, 3.6.3.22, 3.6.3.23, 3.6.3.24, 3.6.3.25, 3.6.3.26, 3.6.3.27, 3.6.3.28, 3.6.3.29, 3.6.3.30, 3.6.3.31, 3.6.3.32, 3.6.3.33, 3.6.3.34, 3.6.3.35, 3.6.3.36, 3.6.3.37, 3.6.3.38, 3.6.3.39, 3.6.3.40, 3.6.3.41, 3.6.3.42, 3.6.3.43, 3.6.3.44, 3.6.3.46, 3.6.3.47, 3.6.3.48, 3.6.3.49, 3.6.3.50, 3.6.3.51, 3.6.3.52, 3.6.3.53, 3.6.4.1, 3.6.4.2, 3.6.4.3, 3.6.4.4, 3.6.4.5, 3.6.4.6, 3.6.4.7, 3.6.4.8, 3.6.4.9, 3.6.4.10, 3.6.4.11, 3.6.1.-
   H2O + ATP => ADP + Phosphate + H+  (cytosol)

2. ATP pyrophosphohydrolase, EC 3.6.1.8
   H2O + ATP => PPi + AMP  (cytosol)

3. ATP pyrophosphate-lyase (cyclizing), EC 4.6.1.1
   ATP => PPi + cAMP  (cytosol)

4. ATP:AMP phosphotransferase, EC 2.7.4.3
   ATP + AMP <=> 2 ADP  (cytosol)

5. AMP phosphoribohydrolase, EC 3.2.2.4
   H2O + AMP <=> ribose-5-phosphate + Adenine  (cytosol)

6. AMP:pyrophosphate phosphoribosyltransferase, EC 2.4.2.7, 2.4.2.8
   PRPP + Adenine => PPi + AMP  (cytosol)

7. Adenine aminohydrolase, EC 3.5.4.2
   H2O + H+ + Adenine => NH3 + HYXN  (cytosol)

8. IMP:pyrophosphate phosphoribosyltransferase, EC 2.4.2.8
   PRPP + HYXN => PPi + IMP  (cytosol)

9. IMP 1,2-hydrolase (decyclizing), EC 3.5.4.10
   H2O + IMP <=> FAICAR  (cytosol)

10. IMP:NAD+ oxidoreductase, EC 1.1.1.205
   H2O + NAD + IMP <=> NADH + H+ + XMP  (cytosol)

11. Xanthosine-5'-phosphate:ammonia ligase (AMP-forming), EC 6.3.4.1, 6.3.5.2
   ATP + NH3 + XMP <=> PPi + AMP + H+ + GMP  (cytosol)

12. ATP:(d)GMP phosphotransferase, EC 2.7.4.8
   ATP + GMP <=> ADP + GDP  (cytosol)

13. Xanthosine-5'-phosphate:L-glutamine amido-ligase (AMP-forming), EC 6.3.5.2
   H2O + ATP + L-Glutamine + XMP => PPi + AMP + L-Glutamate + H+ + GMP  (cytosol)

14. IMP:L-aspartate ligase (GDP-forming), EC 6.3.4.4
   GTP + L-Aspartate + IMP <=> Phosphate + GDP + 2 H+ + Adenylosuccinate  (cytosol)

15. N6-(1,2-Dicarboxyethyl)AMP AMP-lyase, EC 4.3.2.2
   Adenylosuccinate <=> AMP + Fumarate  (cytosol)

16. 1-(5'-Phosphoribosyl)-5-amino-4-(N-succinocarboxamide)-imidazole, EC 4.3.2.2
   SAICAR <=> Fumarate + AICAR  (cytosol)

17. 10-Formyltetrahydrofolate:5'-phosphoribosyl-5-amino-4-, EC 2.1.2.3
   10-Formyltetrahydrofolate + AICAR => Tetrahydrofolate + FAICAR  (cytosol)

18. Inosine ribohydrolase, EC 3.2.2.1, 3.2.2.2, 3.2.2.8
   H2O + Inosine <=> D-Ribose + HYXN  (cytosol)

19. Adenosine ribohydrolase, EC 3.2.2.1, 3.2.2.7, 3.2.2.8
   H2O + Adenosine <=> D-Ribose + Adenine  (cytosol)

20. Guanosine ribohydrolase, EC 3.2.2.1, 3.2.2.8
   H2O + Guanosine <=> D-Ribose + Guanine  (cytosol)

21. Xanthosine ribohydrolase, EC 3.2.2.1, 3.2.2.8
   H2O + Xanthosine <=> D-Ribose + XAN  (cytosol)

22. XMP:pyrophosphate phosphoribosyltransferase, EC 2.4.2.22, 2.4.2.8
   PRPP + XAN => PPi + XMP  (cytosol)

23. Xanthosine:orthophosphate ribosyltransferase, EC 2.4.2.1
   Phosphate + H+ + Xanthosine <=> XAN + Ribose 1-phosphate  (cytosol)

24. Adenosine:orthophosphate ribosyltransferase, EC 2.4.2.1
   Phosphate + H+ + Adenosine <=> Adenine + Ribose 1-phosphate  (cytosol)

25. Deoxyadenosine:orthophosphate ribosyltransferase, EC 2.4.2.1, 2.4.2.4
   Phosphate + H+ + Deoxyadenosine <=> Adenine + deoxyribose-1-phosphate  (cytosol)

26. Deoxyguanosine:orthophosphate ribosyltransferase, EC 2.4.2.1, 2.4.2.4
   Phosphate + H+ + Deoxyguanosine <=> Guanine + deoxyribose-1-phosphate  (cytosol)

27. GMP:pyrophosphate phosphoribosyltransferase, EC 2.4.2.7, 2.4.2.8, 2.4.2.22
   PRPP + Guanine => PPi + GMP  (cytosol)

28. guanosine:orthophosphate ribosyltransferase, EC 2.4.2.1, 2.4.2.15
   Phosphate + H+ + Guanosine <=> Guanine + Ribose 1-phosphate  (cytosol)

29. inosine:orthophosphate ribosyltransferase, EC 2.4.2.1, 2.4.2.15
   Phosphate + H+ + Inosine <=> HYXN + Ribose 1-phosphate  (cytosol)

30. Deoxyinosine:orthophosphate ribosyltransferase, EC 2.4.2.1, 2.4.2.4
   Phosphate + H+ + Deoxyinosine <=> HYXN + deoxyribose-1-phosphate  (cytosol)

31. ATP:nucleoside-diphosphate phosphatransferase, EC 2.7.4.6
   ATP + GDP <=> ADP + GTP  (cytosol)

32. ATP:nucleoside-diphosphate phosphatransferase, EC 2.7.4.6
   ATP + NDP <=> ADP + NTP  (cytosol)

33. Guanosine 5'-triphosphate pyrophosphohydrolase, EC 3.6.1.8, 3.6.1.19
   H2O + GTP => PPi + GMP  (cytosol)

34. ATP:GTP 3'-pyrophosphotransferase, EC 2.7.6.5
   ATP + GTP => AMP + Guanosine 5'-triphosphate,3'-diphosphate  (cytosol)

35. Guanosine 3'-diphosphate 5'-triphosphate 5'-phosphohydrolase, EC 3.6.1.11, 3.6.1.40
   H2O + Guanosine 5'-triphosphate,3'-diphosphate => Phosphate + H+ + Guanosine 3',5'-bis(diphosphate)  (cytosol)

36. GTP:pyruvate O2-phosphotransferase, EC 2.7.1.40
   GDP + Phosphoenolpyruvate => Pyruvate + GTP  (cytosol)

37. GTP pyrophosphate-lyase (cyclizing), EC 4.6.1.1, 4.6.1.2
   GTP => PPi + cGMP  (cytosol)

38. 3'-Phosphoadenylylsulfate nucleotidohydrolase, EC 3.6.1.9, 3.6.2.2
   H2O + 3-phosphoadenylylsulfate => Adenosine 3-5-bisphosphate + Sulfate + H+  (cytosol)

39. ATP:nucleoside-diphosphate phosphatransferase, EC 2.7.4.6
   ATP + IDP <=> ADP + ITP  (cytosol)

40. Inosine 5'-triphosphate pyrophosphohydrolase, EC 3.6.1.8, 3.6.1.19
   H2O + ITP => PPi + IMP  (cytosol)

41. ADPribose ribophosphohydrolase, EC 3.6.1.13
   H2O + ADPribose => AMP + ribose-5-phosphate  (cytosol)

42. 5-Phosphoribosylamine:pyrophosphate phosphoribosyltransferase, EC 2.4.2.14
   H2O + L-Glutamine + PRPP => PPi + L-Glutamate + 5-Phosphoribosylamine  (cytosol)

43. 5-Phospho-D-ribosylamine:glycine ligase (ADP-forming), EC 6.3.4.13
   ATP + Glycine + 5-Phosphoribosylamine => ADP + Phosphate + H+ + GAR  (cytosol)

44. 10-Formyltetrahydrofolate:5'-phosphoribosylglycinamide, EC 2.1.2.2
   10-Formyltetrahydrofolate + GAR => H+ + Tetrahydrofolate + N-Formyl-GAR  (cytosol)

45. 5'-Phosphoribosylformylglycinamide:L-glutamine amido-ligase, EC 6.3.5.3
   H2O + ATP + L-Glutamine + N-Formyl-GAR => ADP + Phosphate + L-Glutamate + H+ + 5'-Phosphoribosylformylglycinamidine  (cytosol)

46. 2-(Formamido)-N1-(5-phosphoribosyl)acetamidine cyclo-ligase, EC 6.3.3.1
   ATP + 5'-Phosphoribosylformylglycinamidine <=> ADP + Phosphate + H+ + AIR  (cytosol)

47. dGTP triphosphohydrolase, EC 3.1.5.1
   H+ + Deoxyguanosine + Triphosphate => H2O + dGTP  (cytosol)

48. ATP:nucleoside-diphosphate phosphatransferase, EC 2.7.4.6
   ATP + dGDP <=> ADP + dGTP  (cytosol)

49. ATP:(d)GMP phosphotransferase, EC 2.7.4.12, 2.7.4.8
   ATP + dGMP <=> ADP + dGDP  (cytosol)

50. dATP:pyruvate O2-phosphotransferase, EC 2.7.1.40
   Phosphoenolpyruvate + dGDP => Pyruvate + dGTP  (cytosol)

51. ATP:nucleoside-diphosphate phosphatransferase, EC 2.7.4.6
   ATP + dIDP <=> ADP + dITP  (cytosol)

52. 1-(5'-Phosphoribosyl)-5-amino-4-imidazolecarboxamide:pyrophosphate, EC 2.4.2.7
   PRPP + 5-Amino-4-imidazolecarboxyamide => PPi + AICAR  (cytosol)

53. 1-(5-Phosphoribosyl)-5-amino-4-carboxyimidazole:L-aspartate ligase, EC 6.3.2.6
   ATP + L-Aspartate + 5'-Phosphoribosyl-4-carboxy-5-aminoimidazole => ADP + Phosphate + 2 H+ + SAICAR  (cytosol)

54. 5-carboxyamino-1-(5-phospho-D-ribosyl)imidazole carboxymutase, EC 5.4.99.18
   5'-Phosphoribosyl-4-carboxy-5-aminoimidazole => H+ + 5-phosphoribosyl-5-carboxyaminoimidazole  (cytosol)

55. Ribonucleotide reductase: GDP, EC 1.17.4.1
   GDP + trdrd => H2O + dGDP + trdox  (cytosol)

56. Ribonucleotide reductase: GTP, EC 1.17.4.2
   GTP + trdrd => H2O + dGTP + trdox  (cytosol)